A KEGG organism pathway
Organism: Macrococcus brunensis (Prokaryotes > Bacteria > Bacilli > Macrococcus)
Derived from the reference map by orthology, which does not show that the pathway is active here.

[Reactions]
* beta-Alanine => Pantothenate. ATP + (R)-Pantoate + beta-Alanine <=> AMP + Diphosphate + Pantothenate (R02473, EC 6.3.2.1). Catalysed by pantoate--beta-alanine ligase: panC (MGG13_05830).
* L-Aspartate => beta-Alanine. L-Aspartate <=> beta-Alanine + CO2 (R00489, EC 4.1.1.11). Catalysed by aspartate 1-decarboxylase: MGG13_05835.
* 3-Aminopropanal => beta-Alanine. 3-Aminopropanal + NAD+ + H2O <=> beta-Alanine + NADH + H+ (R00904, EC 1.2.1.3). Catalysed by aldehyde dehydrogenase (NAD+): MGG13_04920.
* 4-Aminobutyraldehyde => 4-Aminobutanoate. 4-Aminobutyraldehyde + NAD+ + H2O <=> 4-Aminobutanoate + NADH + H+ (R02549, EC 1.2.1.3). Catalysed by aldehyde dehydrogenase (NAD+): MGG13_04920.

Name of this pathway: beta-Alanine metabolism - Macrococcus brunensis
KEGG pathway mbru00410
Class: Metabolism > Metabolism of other amino acids
